# Caprolactam degradation - Pseudomonas imrae
KEGG pathway pim00930
Organism: Pseudomonas imrae (Prokaryotes > Bacteria > other Gammaproteobacteria > Pseudomonas)
Projected from a reference pathway through KEGG orthologs, so not all of it need apply to this organism.
Only part of this genome's gene assignments is listed here.
Class: Metabolism > Xenobiotics biodegradation and metabolism

## Reactions
- 5-Carboxy-2-pentenoyl-CoA => (3S)-3-Hydroxyadipyl-CoA. 5-Carboxy-2-pentenoyl-CoA + H2O <=> (3S)-3-Hydroxyadipyl-CoA (R06942, EC 4.2.1.17). Catalysed by enoyl-CoA hydratase: OQ460_11925; 3-hydroxyacyl-CoA dehydrogenase / enoyl-CoA hydratase / 3-hydroxybutyryl-CoA epimerase / enoyl-CoA isomerase: fadB (OQ460_08625).
- (3S)-3-Hydroxyadipyl-CoA => 3-Oxoadipyl-CoA. (3S)-3-Hydroxyadipyl-CoA + NAD+ <=> 3-Oxoadipyl-CoA + NADH + H+ (R06941, EC 1.1.1.35). Catalysed by 3-hydroxyacyl-CoA dehydrogenase / enoyl-CoA hydratase / 3-hydroxybutyryl-CoA epimerase / enoyl-CoA isomerase: fadB.
- Cyclohexyl isocyanide => N-Cyclohexylformamide. N-Cyclohexylformamide <=> Cyclohexyl isocyanide + H2O (R05771, EC 4.2.1.103). Catalysed by cyclohexyl-isocyanide hydratase: inhA (OQ460_10215).
